Pathway: Linoleic acid metabolism - Chondrus crispus (carragheen)
KEGG pathway ccp00591
Organism: Chondrus crispus (carragheen) (Eukaryotes > Plants > Red algae > Florideophyceae)
The steps and any description are KEGG's general ones. This genome's genes are matched to them by orthology.
Only part of this genome's gene assignments is listed here.
Class: Metabolism > Lipid metabolism

[Reactions]
Phosphatidylcholine => Linoleate. Phosphatidylcholine + H2O <=> 1-Acyl-sn-glycero-3-phosphocholine + Linoleate (R07064, EC 3.1.1.4). Catalysed by TAG lipase / steryl ester hydrolase / phospholipase A2 / LPA acyltransferase: CHC_T00000853001.
